Pathway: Ribosome - Chamaesiphon minutus
KEGG pathway cmp03010
Organism: Chamaesiphon minutus (Prokaryotes > Bacteria > Cyanobacteriota > Chamaesiphon)
Genes are placed on KEGG's reference pathway by orthology. The organism may not use every step.
Class: Genetic Information Processing > Translation

Genes
* Cha6605_3458: ribosomal protein S1 [K02945]
* Cha6605_5524: ribosomal protein S1 [K02945]
* Cha6605_3947: ribosomal protein S2 [K02967]
* Cha6605_4707: ribosomal protein S3, bacterial type [K02982]
* Cha6605_3178: ribosomal protein S4, bacterial/organelle type [K02986]
* Cha6605_4717: ribosomal protein S5, bacterial/organelle type [K02988]
* Cha6605_0313: ribosomal protein S6 [K02990]
* Cha6605_4284: ribosomal protein S7, bacterial/organelle [K02992]
* Cha6605_4714: ribosomal protein S8 [K02994]
* Cha6605_4730: ribosomal protein S9 [K02996]
* Cha6605_4281: ribosomal protein S10, bacterial/organelle [K02946]
* Cha6605_4724: 30S ribosomal protein S11 [K02948]
* Cha6605_4285: ribosomal protein S12, bacterial/organelle [K02950]
* Cha6605_4723: 30S ribosomal protein S13 [K02952]
* Cha6605_0725: ribosomal protein S14 [K02954]
* Cha6605_4213: ribosomal protein S15 [K02956]
* Cha6605_3723: ribosomal protein S16 [K02959]
* Cha6605_4710: 30S ribosomal protein S17 [K02961]
* Cha6605_5590: ribosomal protein S18 [K02963]
* Cha6605_4705: ribosomal protein S19, bacterial/organelle [K02965]
* Cha6605_3008: ribosomal protein S20 [K02968]
* Cha6605_5539: ribosomal protein S21 [K02970]
* Cha6605_5121: ribosomal protein L1 [K02863]
* Cha6605_4704: ribosomal protein L2, bacterial/organellar [K02886]
* Cha6605_4701: 50S ribosomal protein L3, bacterial [K02906]
* Cha6605_4702: 50S ribosomal protein L4, bacterial/organelle [K02926]
* Cha6605_4713: ribosomal protein L5 [K02931]
* Cha6605_4715: ribosomal protein L6, bacterial type [K02933]
* Cha6605_5126: ribosomal protein L7/L12 [K02935]
* Cha6605_5829: ribosomal protein L9 [K02939]
* Cha6605_5127: ribosomal protein L10 [K02864]
* Cha6605_5122: 50S ribosomal protein L11 [K02867]
* Cha6605_4729: ribosomal protein L13, bacterial type [K02871]
* Cha6605_4711: ribosomal protein L14, bacterial/organelle [K02874]
* Cha6605_4718: ribosomal protein L15, bacterial/organelle [K02876]
* Cha6605_4708: ribosomal protein L16, bacterial/organelle [K02878]
* Cha6605_4727: ribosomal protein L17 [K02879]
* Cha6605_4716: ribosomal protein L18, bacterial type [K02881]
* Cha6605_3435: ribosomal protein L19 [K02884]
* Cha6605_0539: ribosomal protein L20 [K02887]
* Cha6605_5351: ribosomal protein L21 [K02888]
* Cha6605_4706: ribosomal protein L22, bacterial type [K02890]
* Cha6605_4703: ribosomal protein L23 [K02892]
* Cha6605_4712: ribosomal protein L24, bacterial/organelle [K02895]
* Cha6605_2659: ribosomal protein L25 (general stress protein Ctc) [K02897]
* Cha6605_5350: ribosomal protein L27 [K02899]
* Cha6605_4629: ribosomal protein L28 [K02902]
* Cha6605_4709: ribosomal protein L29 [K02904]
* Cha6605_4731: ribosomal protein L31 [K02909]
* Cha6605_4819: ribosomal protein L32 [K02911]
* Cha6605_5591: ribosomal protein L33 [K02913]
* Cha6605_5326: ribosomal protein L34, bacterial type [K02914]
* Cha6605_0538: ribosomal protein L35 [K02916]
* Cha6605_4722: ribosomal protein L36, bacterial type [K02919]
* Cha6605_0815: 16S ribosomal RNA [K01977]
* Cha6605_2381: 16S ribosomal RNA [K01977]
* Cha6605_1288: 16S ribosomal RNA [K01977]
* Cha6605_0812: 23S ribosomal RNA [K01980]
* Cha6605_2384: 23S ribosomal RNA [K01980]
* Cha6605_1291: 23S ribosomal RNA [K01980]
* Cha6605_0811: 5S ribosomal RNA [K01985]
* Cha6605_1292: 5S ribosomal RNA [K01985]
* Cha6605_2385: 5S ribosomal RNA [K01985]
